Organism: Danio rerio

Inferred computationally, by protein orthology, from the curated human pathway; names of forms and residue numbers follow that pathway's proteins.

Steps:

1. CHD1:H3K4me3 interacts with post-initiation transcription complexes
Reaction: CHD1:H3K4me3 chromatin + PAF1C + FACT complex + U2 snRNP → CHD1:H3K4 nucleosome:FACT complex:U2 snRNP complex:PAF1C complex
Takes place in: nucleoplasm
Where:
  CHD1:H3K4me3 chromatin = complex of chromatin with H3K4me3 nucleosomes, Ghost homologue of CHD1
  chromatin with H3K4me3 nucleosomes = complex of Ghost homologue of dsDNA, Nucleosome with H3K4me3
  Nucleosome with H3K4me3 = complex of 2 Histone H2A, 2 Me3K5-HIST1H3A (hist2h3ca1), 2 Histone H2B, 2 si:ch1073-159d7.2
  Histone H2A = any of Homologues of HIST1H2AB, Homologues of HIST1H2AJ, zgc:56685 (h2af1al)(2-130), h2ax1(2-129), Homologues of H2AFV
  Homologues of HIST1H2AB = any of si:ch1073-153i20.5, hist1h2a6, si:ch211-113a14.25(2-130), hist1h2a10, hist1h2a1 homologue E7FE07, hist1h2a11 (si:ch1073-159d7.11)(2-130), hist1h2a2 (hist1h2a4), hist1h2a3, h2ax(2-130)
  Homologues of HIST1H2AJ = any of si:ch211-113a14.25(2-128), hist1h2a11 (si:ch1073-159d7.11)(2-128), h2ax(2-128)
  Homologues of H2AFV = any of h2az2b, h2az2a
  Me3K5-HIST1H3A (hist2h3ca1): with N6,N6,N6-trimethyl-L-lysine at 5
  Histone H2B = any of hist2h2l, Homologues of HIST1H2BA
  Homologues of HIST1H2BA = any of si:dkey-23a13.22, HIST1H2BA (zgc:173585), HIST1H2BA (zgc:173587), LOC570661 (zgc:194989), HIST1H2BA homologue R4GE15, si:dkey-261m9.19, si:dkey-261m9.6
  PAF1C = complex of CTR9, PAF1, skic8, Ghost homologue of RTF1, CDC73, LEO1
  FACT complex = complex of supt16h, ssrp1a
  U2 snRNP = complex of PHF5A, SMNDC1, Ghost homologue of RBM17, puf60a, DDX46, SF3A, snRNP Sm core complex, SNRPA1, SNRPB2, U2SURP, Ghost homologue of U2 snRNA, SF3B, CHERP, DHX15
  SF3A = complex of SF3A2, SF3A1, SF3A3
  snRNP Sm core complex = complex of Me2-R108,R112-SNRPB, snrpd3l {2 x monomethylated residue}, SNRPE, SNRPF, SNRPG, Ghost homologue of SNRPD2, 2xMe-SNRPD1
  Me2-R108,R112-SNRPB: with symmetric dimethyl-L-arginine at 108, symmetric dimethyl-L-arginine at 112
  2xMe-SNRPD1: with 2 x monomethylated residue
  SF3B = complex of DDX42, SF3B1, SF3B4, SF3B2, SF3B3, SF3B5, Ghost homologue of SF3B6
  CHD1:H3K4 nucleosome:FACT complex:U2 snRNP complex:PAF1C complex = complex of CHD1:H3K4me3 chromatin, PAF1C, FACT complex, U2 snRNP
Evidence (PubMed): 12682017, 28096241, 34725129, 22046413, 28460001, 18042460, 10199952

Participating genes (54): E7FE07, R4GE15, cdc73, cherp, ctr9, ddx42, ddx46, dhx15, h2af1al, h2ax, h2ax1, h2az2a, h2az2b, hist1h2a10, hist1h2a3, hist1h2a4, hist1h2a6, hist2h2l, hist2h3ca1, leo1, paf1, phf5a, puf60a, sf3a1, sf3a2, sf3a3, sf3b1, sf3b2, sf3b3, sf3b4, sf3b5, si:ch1073-153i20.5, si:ch1073-159d7.11, si:ch1073-159d7.2, si:ch211-113a14.25, si:dkey-23a13.22, si:dkey-261m9.19, si:dkey-261m9.6, skic8, smndc1, snrpa1, snrpb, snrpb2, snrpd1, snrpd3l, snrpe, snrpf, snrpg, ssrp1a, supt16h, u2surp, zgc:173585, zgc:173587, zgc:194989

Pathway: CHD1 and CHD2 subfamily
Reactome R-DRE-9943411

Part of: CHD chromatin remodelers

Evidence (PubMed): 16372014, 17433364, 10811623, 34725129, 16263726, 36776288, 25384982, 18042460, 26895424, 22569126, 17717186